Organism: Arabidopsis lyrata subsp. lyrata. Proteins placed by automatic annotation (unreviewed entries).

Sub-pathway: L-homocysteine from S-adenosyl-L-homocysteine
Step 1 of 1: adenosylhomocysteinase (EC 3.13.2.1). Genes: SAHH2 (ARALYDRAFT_479893, D7L441), ARALYDRAFT_915516 (D7MH99)
  S-adenosyl-L-homocysteine + H2O = L-homocysteine + adenosine [RHEA:21708]

Pathway: L-homocysteine biosynthesis (amino-acid biosynthesis) in Arabidopsis lyrata subsp. lyrata.
